Organism: Ricinus communis
Source: PlantRegMap
Method: promoter scan with the factor's binding motif, no further support

Genes with the motif in their promoter (515):
27383.t000008, 27446.t000029, 27461.t000005, 27467.t000007, 27471.t000006, 27504.t000002, 27524.t000005, 27530.t000003, 27530.t000004, 27543.t000001, 27568.t000006, 27585.t000008, 27613.t000015, 27619.t000001, 27672.t000003, 27675.t000005, 27675.t000006, 27747.t000006, 27771.t000002, 27810.t000031, 27810.t000032, 27851.t000003, 27956.t000014, 27965.t000001, 27966.t000002,
27985.t000014, 28014.t000002, 28124.t000007, 28152.t000018, 28169.t000002, 28179.t000009, 28180.t000009, 28192.t000004, 28223.t000005, 28287.t000001, 28296.t000001, 28325.t000001, 28330.t000001, 28333.t000032, 28455.t000018, 28458.t000001, 28492.t000012, 28505.t000001, 28506.t000004, 28516.t000001, 28525.t000004, 28525.t000005, 28619.t000002, 28637.t000003, 28641.t000001,
28650.t000007, 28650.t000010, 28694.t000025, 28725.t000016, 28740.t000001, 28740.t000002, 28740.t000003, 28839.t000002, 28842.t000022, 28842.t000023, 28854.t000001, 28860.t000001, 28966.t000009, 28966.t000020, 28978.t000002, 29017.t000002, 29044.t000010, 29080.t000003, 29080.t000010, 29100.t000007, 29154.t000009, 29171.t000002, 29212.t000005, 29216.t000005, 29222.t000008,
29333.t000011, 29333.t000038, 29365.t000001, 29451.t000003, 29469.t000001, 29577.t000018, 29577.t000026, 29584.t000017, 29585.t000015, 29588.t000002, 29589.t000005, 29592.t000009, 29595.t000008, 29596.t000010, 29600.t000026, 29606.t000004, 29608.t000003, 29609.t000003, 29610.t000004, 29611.t000009, 29613.t000008, 29615.t000008, 29620.t000023, 29630.t000004, 29635.t000018,
29637.t000019, 29640.t000007, 29641.t000011, 29642.t000012, 29646.t000007, 29646.t000052, 29647.t000039, 29647.t000068, 29647.t000120, 29648.t000064, 29648.t000098, 29648.t000101, 29650.t000011, 29656.t000015, 29659.t000002, 29660.t000021, 29662.t000015, 29666.t000039, 29669.t000009, 29669.t000026, 29676.t000030, 29678.t000003, 29680.t000049, 29680.t000083, 29681.t000061,
29682.t000022, 29684.t000009, 29687.t000006, 29690.t000007, 29690.t000010, 29692.t000019, 29693.t000018, 29693.t000032, 29703.t000040, 29703.t000043, 29703.t000064, 29711.t000006, 29717.t000008, 29726.t000034, 29726.t000111, 29726.t000197, 29727.t000006, 29727.t000029, 29729.t000009, 29729.t000025, 29729.t000082, 29732.t000005, 29736.t000015, 29738.t000025, 29739.t000003,
29739.t000053, 29739.t000093, 29739.t000129, 29739.t000182, 29739.t000215, 29742.t000017, 29751.t000112, 29758.t000019, 29758.t000040, 29759.t000009, 29762.t000017, 29770.t000003, 29780.t000017, 29788.t000017, 29790.t000030, 29794.t000024, 29801.t000024, 29801.t000040, 29801.t000090, 29805.t000006, 29805.t000012, 29805.t000016, 29805.t000035, 29805.t000074, 29807.t000007,
29807.t000008, 29818.t000001, 29822.t000009, 29822.t000130, 29823.t000013, 29830.t000031, 29830.t000087, 29835.t000009, 29838.t000026, 29841.t000093, 29841.t000132, 29841.t000138, 29842.t000119, 29842.t000156, 29844.t000034, 29847.t000012, 29848.t000029, 29848.t000060, 29848.t000130, 29848.t000202, 29848.t000222, 29848.t000223, 29848.t000256, 29850.t000010, 29851.t000015,
29851.t000016, 29867.t000006, 29869.t000036, 29869.t000051, 29869.t000056, 29872.t000011, 29872.t000012, 29883.t000038, 29883.t000086, 29883.t000093, 29883.t000098, 29888.t000005, 29889.t000007, 29889.t000042, 29889.t000078, 29889.t000094, 29889.t000161, 29889.t000189, 29904.t000128, 29904.t000136, 29904.t000150, 29904.t000156, 29907.t000041, 29908.t000022, 29908.t000091,
29908.t000123, 29908.t000298, 29910.t000042, 29910.t000055, 29912.t000148, 29912.t000231, 29912.t000275, 29912.t000282, 29912.t000285, 29912.t000303, 29917.t000014, 29917.t000025, 29917.t000078, 29920.t000001, 29929.t000039, 29929.t000104, 29929.t000203, 29929.t000220, 29929.t000224, 29929.t000248, 29930.t000008, 29942.t000003, 29942.t000016, 29942.t000017, 29942.t000021,
29943.t000013, 29950.t000053, 29958.t000003, 29958.t000004, 29958.t000005, 29970.t000030, 29970.t000064, 29974.t000001, 29983.t000033, 29983.t000076, 29983.t000179, 29986.t000010, 29986.t000028, 29986.t000070, 29986.t000072, 29991.t000006, 29992.t000019, 30005.t000014, 30005.t000022, 30008.t000033, 30010.t000007, 30010.t000009, 30014.t000013, 30024.t000014, 30024.t000036,
30024.t000058, 30024.t000066, 30039.t000016, 30045.t000015, 30055.t000024, 30055.t000080, 30057.t000001, 30060.t000008, 30061.t000003, 30063.t000003, 30063.t000040, 30066.t000023, 30068.t000010, 30072.t000021, 30072.t000037, 30072.t000054, 30073.t000003, 30073.t000012, 30073.t000042, 30073.t000083, 30073.t000084, 30075.t000043, 30076.t000008, 30076.t000050, 30076.t000051,
30076.t000107, 30076.t000114, 30076.t000120, 30076.t000190, 30076.t000193, 30076.t000247, 30078.t000029, 30078.t000055, 30078.t000110, 30078.t000114, 30089.t000020, 30089.t000035, 30099.t000053, 30099.t000064, 30099.t000082, 30106.t000018, 30110.t000011, 30116.t000017, 30116.t000023, 30122.t000010, 30128.t000125, 30128.t000185, 30128.t000229, 30128.t000257, 30128.t000280,
30128.t000332, 30128.t000479, 30129.t000007, 30131.t000112, 30131.t000132, 30131.t000142, 30131.t000233, 30131.t000320, 30131.t000363, 30131.t000379, 30131.t000436, 30138.t000047, 30138.t000056, 30138.t000156, 30143.t000026, 30146.t000039, 30147.t000131, 30147.t000219, 30147.t000237, 30147.t000370, 30147.t000376, 30147.t000397, 30147.t000401, 30147.t000473, 30147.t000477,
30147.t000552, 30147.t000706, 30147.t000740, 30147.t000767, 30147.t000788, 30148.t000049, 30150.t000007, 30152.t000028, 30152.t000037, 30155.t000040, 30160.t000003, 30169.t000185, 30169.t000238, 30169.t000250, 30169.t000332, 30169.t000394, 30170.t000011, 30170.t000037, 30170.t000121, 30170.t000164, 30170.t000205, 30170.t000252, 30170.t000304, 30170.t000364, 30170.t000430,
30170.t000431, 30170.t000593, 30170.t000622, 30170.t000626, 30170.t000663, 30170.t000702, 30170.t000715, 30170.t000750, 30170.t000766, 30172.t000005, 30174.t000002, 30174.t000152, 30174.t000310, 30174.t000376, 30174.t000399, 30174.t000499, 30177.t000004, 30178.t000026, 30186.t000011, 30189.t000041, 30190.t000050, 30190.t000157, 30190.t000162, 30190.t000328, 30190.t000386,
30190.t000507, 30190.t000517, 30190.t000525, 30190.t000571, 30192.t000019, 30193.t000017, 30205.t000015, 30206.t000008, 30208.t000003, 30213.t000006, 30213.t000015, 30225.t000011, 30225.t000017, 30225.t000054, 30226.t000021, 30226.t000073, 30274.t000001, 30288.t000001, 30421.t000002, 30488.t000001, 30592.t000001, 30598.t000002, 30645.t000001, 30710.t000001, 30714.t000001,
30765.t000001, 30818.t000002, 30827.t000001, 30827.t000002, 30847.t000001, 30998.t000002, 31062.t000002, 31127.t000002, 31443.t000001, 31454.t000001, 31469.t000001, 31561.t000001, 32213.t000001, 32213.t000002, 32383.t000002, 32496.t000004, 32526.t000001, 32526.t000002, 32665.t000002, 32670.t000001, 32751.t000001, 33001.t000002, 33080.t000001, 33560.t000001, 33625.t000002,
33632.t000001, 33742.t000001, 33819.t000003, 34259.t000002, 34403.t000001, 34403.t000002, 34637.t000002, 34644.t000001, 34734.t000001, 34734.t000003, 34930.t000001, 34984.t000001, 35043.t000002, 35073.t000001, 35094.t000001, 35094.t000002, 35102.t000002, 35209.t000002, 35351.t000001, 35658.t000001, 35818.t000001, 35883.t000001, 35892.t000001, 37482.t000001, 37482.t000002,
37586.t000001, 39803.t000001, 39835.t000005, 40097.t000002, 40233.t000001, 40233.t000002, 40271.t000001, 41083.t000001, 42338.t000001, 42352.t000001, 43408.t000001, 43718.t000001, 45324.t000001, 46647.t000001, 47285.t000001, 47285.t000002, 47961.t000001, 48739.t000002, 50236.t00001, 52098.t000001, 52296.t000001, 53166.t000001, 53229.t000001, 53345.t000001, 55072.t000001,
55768.t000001, 55994.t000002, 56871.t000001, 57127.t000001, 57648.t000001, 57784.t000001, 57925.t000001, 58465.t000001, 58811.t000001, 59570.t000001, 59661.t000001, 59706.t000001, 59914.t000001, 60495.t000001, 60637.t00002

Regulon: 29827.t000028 targets
